One subsystem of EMBL GEMs Granulosicoccus antarcticus IMCC3135, a genome-scale metabolic model of Granulosicoccus antarcticus IMCC3135: 3 reactions and 3 genes.
The model file names no subsystems; reactions are grouped by the subsystem or pathway that their identifiers have in BiGG, VMH, KEGG or MetaCyc, so a group may be only a fragment of its pathway.

1. HPA permease
   H+ [periplasm] + 3 Hydroxyphenylacetic acid [periplasm] -> H+ [cytosol] + 3 Hydroxyphenylacetic acid [cytosol]
   Genes: WP_088919128.1

2. HPA monooxygenase, EC 1.14.14.9
   H+ + NADH + O2 + 3 Hydroxyphenylacetic acid -> H2O + NAD+ + 3-4-Dihydroxyphenylacetate  (cytosol)

3. Phenylacetic acid transport via outer membrane porin
   Phenylacetic acid [extracellular space] <-> Phenylacetic acid [periplasm]
   Genes: WP_088916320.1 or WP_088918950.1

Subsystem: Aromatic Acid Breakdown